XMP biosynthesis via de novo pathway in Litorivita pollutaquae

Class: Purine metabolism. Proteins placed by automatic annotation (unreviewed entries).

Sub-pathway: XMP from IMP
Step 1 of 1: IMP dehydrogenase (EC 1.1.1.205). Genes: guaB (DI396_05275, A0A2V4NTX5)
  IMP + NAD(+) + H2O = XMP + NADH + H(+) [RHEA:11708]
